Organism: Pseudomonas frederiksbergensis. Proteins placed by automatic annotation (unreviewed entries).

Sub-pathway: S-methyl-5-thio-alpha-D-ribose 1-phosphate from S-methyl-5'-thioadenosine (phosphorylase route)
Step 1 of 1: S-methyl-5'-thioadenosine phosphorylase (EC 2.4.2.28). Genes: mtnP (BK666_28705, A0A423JM68)
  S-methyl-5'-thioadenosine + phosphate = 5-(methylsulfanyl)-alpha-D-ribose 1-phosphate + adenine [RHEA:11852]

Sub-pathway: L-methionine from S-methyl-5-thio-alpha-D-ribose 1-phosphate
Step 1 of 6: S-methyl-5-thioribose-1-phosphate isomerase (EC 5.3.1.23). Genes: mtnA (BLL42_21805, A0A1J0EQL5), mtnA (BK666_13660, A0A423K406)
  5-(methylsulfanyl)-alpha-D-ribose 1-phosphate = 5-(methylsulfanyl)-D-ribulose 1-phosphate [RHEA:19989]
  5-deoxy-alpha-D-ribose 1-phosphate = 5-deoxy-D-ribulose 1-phosphate [RHEA:61296]
Step 2 of 6: methylthioribulose 1-phosphate dehydratase (EC 4.2.1.109). Genes: mtnB (BLL42_21635, A0A1J0EQB3), mtnB (BK666_15420, A0A423K3E2)
  5-(methylsulfanyl)-D-ribulose 1-phosphate = 5-methylsulfanyl-2,3-dioxopentyl phosphate + H2O [RHEA:15549]
Step 3 of 6: acireductone synthase (EC 3.1.3.77). Genes: mtnC (BLL42_21645, A0A1J0EQV8), mtnC (BK666_15430, A0A423K3C9)
  5-methylsulfanyl-2,3-dioxopentyl phosphate + H2O = 1,2-dihydroxy-5-(methylsulfanyl)pent-1-en-3-one + phosphate [RHEA:21700]
Step 5 of 6: acireductone dioxygenase (Ni(2+)-requiring) (EC 1.13.11.53); acireductone dioxygenase (Fe(2+)-requiring) (EC 1.13.11.54). Genes: mtnD (BLL42_21640, A0A1J0EQI2)
  1,2-dihydroxy-5-(methylsulfanyl)pent-1-en-3-one + O2 = 3-(methylsulfanyl)propanoate + CO + formate + 2 H(+) [RHEA:14161]
  1,2-dihydroxy-5-(methylsulfanyl)pent-1-en-3-one + O2 = 4-methylsulfanyl-2-oxobutanoate + formate + 2 H(+) [RHEA:24504]
Step 5 of 6: acireductone dioxygenase (Fe(2+)-requiring) (EC 1.13.11.54); acireductone dioxygenase (Ni(2+)-requiring) (EC 1.13.11.53). Genes: mtnD (BK666_15425, A0A423K3F2)
  1,2-dihydroxy-5-(methylsulfanyl)pent-1-en-3-one + O2 = 4-methylsulfanyl-2-oxobutanoate + formate + 2 H(+) [RHEA:24504]
  1,2-dihydroxy-5-(methylsulfanyl)pent-1-en-3-one + O2 = 3-(methylsulfanyl)propanoate + CO + formate + 2 H(+) [RHEA:14161]

Pathway: L-methionine biosynthesis via salvage pathway (amino-acid biosynthesis) in Pseudomonas frederiksbergensis.
